Chloroalkane and chloroalkene degradation - Bordetella flabilis
KEGG pathway bfz00625
Organism: Bordetella flabilis (Prokaryotes > Bacteria > Betaproteobacteria > Bordetella)
The steps and any description are KEGG's general ones. This genome's genes are matched to them by orthology.
Class: Metabolism > Xenobiotics biodegradation and metabolism

[Reactions]
  Chloroacetaldehyde => Chloroacetic acid. Chloroacetaldehyde + NAD+ + H2O <=> Chloroacetic acid + NADH + H+ (R05286, EC 1.2.1.3). Catalysed by aldehyde dehydrogenase (NAD+): BAU07_00300.
  Chloroacetic acid => Glycolate. Chloroacetic acid + H2O <=> Glycolate + Hydrochloric acid (R05287, EC 3.8.1.2, 3.8.1.3). Catalysed by 2-haloacid dehalogenase: BAU07_06620, BAU07_21620; haloacetate dehalogenase: BAU07_23170.
  trans-3-Chloro-2-propene-1-ol => trans-3-Chloroallyl aldehyde. trans-3-Chloro-2-propene-1-ol + NAD+ <=> trans-3-Chloroallyl aldehyde + NADH + H+ (R05233, EC 1.1.1.1). Catalysed by S-(hydroxymethyl)glutathione dehydrogenase / alcohol dehydrogenase: BAU07_00780.
  trans-3-Chloroallyl aldehyde => trans-3-Chloroacrylic acid. trans-3-Chloroallyl aldehyde + H2O <=> trans-3-Chloroacrylic acid + 2 H+ (R05237, EC 1.2.1.3). Catalysed by aldehyde dehydrogenase (NAD+): BAU07_00300.
  cis-3-Chloro-2-propene-1-ol => cis-3-Chloroallyl aldehyde. cis-3-Chloro-2-propene-1-ol + NAD+ <=> cis-3-Chloroallyl aldehyde + NADH + H+ (R05234, EC 1.1.1.1). Catalysed by S-(hydroxymethyl)glutathione dehydrogenase / alcohol dehydrogenase: BAU07_00780.
  cis-3-Chloroallyl aldehyde => cis-3-Chloroacrylic acid. cis-3-Chloroallyl aldehyde + H2O <=> cis-3-Chloroacrylic acid + 2 H+ (R05238, EC 1.2.1.3). Catalysed by aldehyde dehydrogenase (NAD+): BAU07_00300.
